A KEGG organism pathway
Organism: Bradyrhizobium ontarionense (Prokaryotes > Bacteria > Alphaproteobacteria > Bradyrhizobium)
The steps and any description are KEGG's general ones. This genome's genes are matched to them by orthology.
Only part of this genome's gene assignments is listed here.

[Reactions]
- L-Methionine => S-Adenosyl-L-methionine. Orthophosphate + Diphosphate + S-Adenosyl-L-methionine <=> ATP + L-Methionine + H2O (R00177, EC 2.5.1.6). Catalysed by S-adenosylmethionine synthetase: metK (LQG66_35105).
- cis-beta-D-Glucosyl-2-hydroxycinnamate => cis-2-Hydroxycinnamate. cis-beta-D-Glucosyl-2-hydroxycinnamate + H2O <=> cis-2-Hydroxycinnamate + D-Glucose (R04998, EC 3.2.1.21). Catalysed by beta-glucosidase: LQG66_16185.
- 3-Dehydroshikimate => 3,5-Dehydroshikimate. 3-Dehydroshikimate + NADP+ <=> 3,5-Dehydroshikimate + NADPH + H+ (R12885, EC 1.1.1.25). Catalysed by shikimate dehydrogenase: aroE (LQG66_01255).

The pathway described above: Biosynthesis of various plant secondary metabolites - Bradyrhizobium ontarionense
KEGG pathway boy00999
Class: Metabolism > Biosynthesis of other secondary metabolites
